Lipoprotein biosynthesis (diacylglyceryl transfer) in Limnochorda pilosa

Class: Protein modification. Proteins placed by automatic annotation (unreviewed entries).

Member: phosphatidylglycerol--prolipoprotein diacylglyceryl transferase (EC 2.5.1.145). Genes: lgt (LIP_1407, A0A0K2SJH1)
  L-cysteinyl-[prolipoprotein] + a 1,2-diacyl-sn-glycero-3-phospho-(1'-sn-glycerol) = an S-1,2-diacyl-sn-glyceryl-L-cysteinyl-[prolipoprotein] + sn-glycerol 1-phosphate + H(+) [RHEA:56712]
